IMP biosynthesis via de novo pathway in Halcyon senegalensis

Class: Purine metabolism. Proteins placed by automatic annotation (unreviewed entries).

Sub-pathway: 5-amino-1-(5-phospho-D-ribosyl)imidazole from N(2)-formyl-N(1)-(5-phospho-D-ribosyl)glycinamide
Step 2 of 2: phosphoribosylformylglycinamidine cyclo-ligase (EC 6.3.3.1); phosphoribosylamine--glycine ligase (EC 6.3.4.13); phosphoribosylglycinamide formyltransferase 1 (EC 2.1.2.2). Genes: Gart (HALSEN_R13607, A0A851YX55)
  2-formamido-N(1)-(5-O-phospho-beta-D-ribosyl)acetamidine + ATP = 5-amino-1-(5-phospho-beta-D-ribosyl)imidazole + ADP + phosphate + H(+) [RHEA:23032]
  5-phospho-beta-D-ribosylamine + glycine + ATP = N(1)-(5-phospho-beta-D-ribosyl)glycinamide + ADP + phosphate + H(+) [RHEA:17453]
  N(1)-(5-phospho-beta-D-ribosyl)glycinamide + (6R)-10-formyltetrahydrofolate = N(2)-formyl-N(1)-(5-phospho-beta-D-ribosyl)glycinamide + (6S)-5,6,7,8-tetrahydrofolate + H(+) [RHEA:15053]

Sub-pathway: 5-amino-1-(5-phospho-D-ribosyl)imidazole-4-carboxamide from 5-amino-1-(5-phospho-D-ribosyl)imidazole-4-carboxylate
Step 2 of 2: adenylosuccinate lyase (EC 4.3.2.2). Genes: Adsl (HALSEN_R13697, A0A851YJL9)
  N(6)-(1,2-dicarboxyethyl)-AMP = fumarate + AMP [RHEA:16853]
  (2S)-2-[5-amino-1-(5-phospho-beta-D-ribosyl)imidazole-4-carboxamido]succinate = 5-amino-1-(5-phospho-beta-D-ribosyl)imidazole-4-carboxamide + fumarate [RHEA:23920]

Sub-pathway: IMP from 5-formamido-1-(5-phospho-D-ribosyl)imidazole-4-carboxamide
Step 1 of 1: IMP cyclohydrolase (EC 3.5.4.10); phosphoribosylaminoimidazolecarboxamide formyltransferase (EC 2.1.2.3). Genes: Atic (HALSEN_R02474, A0A851YS29)
  IMP + H2O = 5-formamido-1-(5-phospho-D-ribosyl)imidazole-4-carboxamide [RHEA:18445]
  (6R)-10-formyltetrahydrofolate + 5-amino-1-(5-phospho-beta-D-ribosyl)imidazole-4-carboxamide = 5-formamido-1-(5-phospho-D-ribosyl)imidazole-4-carboxamide + (6S)-5,6,7,8-tetrahydrofolate [RHEA:22192]
  10-formyldihydrofolate + 5-amino-1-(5-phospho-beta-D-ribosyl)imidazole-4-carboxamide = 5-formamido-1-(5-phospho-D-ribosyl)imidazole-4-carboxamide + 7,8-dihydrofolate [RHEA:59144]

Sub-pathway: N(1)-(5-phospho-D-ribosyl)glycinamide from 5-phospho-alpha-D-ribose 1-diphosphate
Step 1 of 2: amidophosphoribosyltransferase (EC 2.4.2.14). Genes: Ppat (HALSEN_R13462, A0A851Y8V7)
  5-phospho-beta-D-ribosylamine + L-glutamate + diphosphate = 5-phospho-alpha-D-ribose 1-diphosphate + L-glutamine + H2O [RHEA:14905]

Not placed at a step:
Other members. Genes: Airc (HALSEN_R11999, A0A851Y772)
